Organism: Spirodela polyrhiza
Source: MapMan bin assignment (PLAZA 5.0)

Genes assigned to this bin (1):
- Spipo15G0024900

MapMan bin: Protein biosynthesis > organelle machinery > plastidial ribosome > small ribosomal subunit proteome > component psRPS13 or mtRPS13
Identifier: 17.7.2.2.13
Parent bin: Protein biosynthesis > organelle machinery > plastidial ribosome > small ribosomal subunit proteome
